# Coenzyme metabolism > prenylquinone biosynthesis > solanesyl diphosphate synthase activities > solanesyl diphosphate synthase (SPS1/2)

Organism: Capsicum annuum
Source: MapMan bin assignment (PLAZA 5.0)

Genes assigned to this bin (1):
- CAN.G375.68

Identifier: 7.8.2.1
Parent bin: Coenzyme metabolism > prenylquinone biosynthesis > solanesyl diphosphate synthase activities
